CNTN5
Organism: Bos taurus

Receptors in cell-cell communication lists:
PTPRG: listed by ConnectomeDB2025; inferred from the human pair; PMID 20133774